EMBL GEMs Hymenobacter mucosus DSM 28041: Transport, Outer Membrane
Organism: Hymenobacter mucosus DSM 28041
14 reactions and 3 genes.
The model file names no subsystems; reactions are grouped by the subsystem or pathway that their identifiers have in BiGG, VMH, KEGG or MetaCyc, so a group may be only a fragment of its pathway.

1. 3OXOADPt LPAREN ex RPAREN (3OXOADPt_ex)
   3-Oxoadipate [extracellular space] <-> 3-Oxoadipate [periplasm]

2. 4-hydroxybenzaldehyde transport via diffusion (extracellular to periplasm) (4HBALDtex)
   4-Hydroxybenzaldehyde [extracellular space] <-> 4-Hydroxybenzaldehyde [periplasm]
   Genes: WP_089331987.1 or WP_089333456.1

3. 4-Hydroxybenzoate transport (extracellular) (4HBZtex)
   4-Hydroxybenzoate [extracellular space] <-> 4-Hydroxybenzoate [periplasm]
   Genes: WP_089331987.1 or WP_089333456.1

4. Arsenate transporter (extracellular to periplasm) (ASO4tex)
   Arsenate [extracellular space] <-> Arsenate [periplasm]
   Genes: WP_089331987.1 or WP_089333456.1

5. Deoxyadenosine transport via diffusion (extracellular to periplasm) (DADNtex)
   Deoxyadenosine [extracellular space] <-> Deoxyadenosine [periplasm]

6. Deoxycytidine transport via diffusion (extracellular to periplasm) (DCYTtex)
   Deoxycytidine [extracellular space] <-> Deoxycytidine [periplasm]

7. Deoxyuridine transport via diffusion (extracellular to periplasm) (DURItex)
   Deoxyuridine [extracellular space] <-> Deoxyuridine [periplasm]

8. Guanine transport via diffusion (extracellular to periplasm) (GUAtex)
   Guanine [extracellular space] <-> Guanine [periplasm]
   Genes: WP_089331987.1 or WP_089333456.1

9. 4-hydroxyphenylacetate transport via diffusion (extracellular to periplasm) (HPAtex)
   4-Hydroxyphenylacetate [extracellular space] <-> 4-Hydroxyphenylacetate [periplasm]
   Genes: WP_089332875.1

10. Isobutyrate transport via diffusion (extracellular to periplasm) (IBTtex)
   Isobutyrate [extracellular space] <-> Isobutyrate [periplasm]
   Genes: WP_089331987.1 or WP_089333456.1

11. KDO(2)-lipid IV A transport via vector (periplasm to extracellular) (K2L4Atex)
   KDO(2)-lipid IV(A) [periplasm] -> KDO(2)-lipid IV(A) [extracellular space]

12. Oxalate:Formate antiporter (extracellular to periplasm) (OXFOtex)
   Oxalate [extracellular space] <-> Oxalate [periplasm]
   Genes: WP_089331987.1 or WP_089333456.1

13. Salmochelin S4 Fe III transport via ton system extracellular (SALCHS4FEtonex)
   H+ [periplasm] + Salmochelin-S4-Fe-III [extracellular space] -> H+ [cytosol] + Salmochelin-S4-Fe-III [periplasm]

14. Toluene  outer membrane porin transport (TOLtex)
   Toluene [extracellular space] <-> Toluene [periplasm]
   Genes: WP_089331987.1 or WP_089333456.1

Genes: WP_089331987.1, WP_089333456.1, WP_089332875.1